A KEGG organism pathway
Organism: Alloacidobacterium dinghuense (Prokaryotes > Bacteria > Acidobacteriota > Alloacidobacterium)
Genes are placed on KEGG's reference pathway by orthology. The organism may not use every step.

Genes
* H7849_12415: TolC family protein [K12340]
* H7849_08100: TolC family protein [K12340]
* H7849_09005: TolC family protein [K12340]
* H7849_12520: type II and III secretion system protein [K02453]
* H7849_08420: hypothetical protein [K02453]
* H7849_12510: prepilin-type N-terminal cleavage/methylation domain-containing protein [K02456]
* H7849_12515: prepilin-type N-terminal cleavage/methylation domain-containing protein [K02456]
* secD (H7849_20825): protein translocase subunit SecD [K03072]
* secF (H7849_20820): protein translocase subunit SecF [K03074]
* secE (H7849_22595): preprotein translocase subunit SecE [K03073]
* secG (H7849_11685): preprotein translocase subunit SecG [K03075]
* secY (H7849_17785): preprotein translocase subunit SecY [K03076]
* yajC (H7849_20830): preprotein translocase subunit YajC [K03210]
* yidC (H7849_21390): membrane protein insertase YidC [K03217]
* secA (H7849_11080): preprotein translocase subunit SecA [K03070; EC 7.4.2.8]
* ftsY (H7849_00805): signal recognition particle-docking protein FtsY [K03110]
* ffh (H7849_16970): signal recognition particle protein [K03106; EC 3.6.5.4]
* tatA (H7849_23165): twin-arginine translocase TatA/TatE family subunit [K03116]
* H7849_24570: twin-arginine translocase TatA/TatE family subunit [K03116]
* tatC (H7849_24565): twin-arginine translocase subunit TatC [K03118]
* tssI (H7849_07750): type VI secretion system tip protein VgrG [K11904]
* H7849_07715: type VI secretion system tube protein Hcp [K11903]
* H7849_07680: hypothetical protein [K11891]
* H7849_07685: DotU family type IV/VI secretion system protein [K11892]
* tssH (H7849_07745): type VI secretion system ATPase TssH [K11907]

Name of this pathway: Bacterial secretion system - Alloacidobacterium dinghuense
KEGG pathway adin03070
Class: Environmental Information Processing > Membrane transport
